Organism: Gallus gallus

Inferred computationally, by protein orthology, from the curated human pathway; names of forms and residue numbers follow that pathway's proteins.

Steps (the source gives no order; links and order are inferred where one step's product is used by another):

(1) PNPLA4 hydrolyzes TAG
TAG + H2O -> H+ + DAG + LCFA(-)
Takes place in: cytosol
Catalyst: PNPLA4, triacylglycerol lipase activity (EC 3.1.1.3)
Where:
  TAG = triglyceride
  DAG = 1,2-diacyl-sn-glycerol
  LCFA(-) = long-chain fatty acid anion
References, PMID: 15364929, 17603008
Leads to: step 3

(2) PNPLA5 hydrolyzes TAG
TAG + H2O -> H+ + DAG + LCFA(-)
Takes place in: cytosol
Catalyst: PNPLA3(1-429), triacylglycerol lipase activity (EC 3.1.1.3)
References, PMID: 17603008
Leads to: step 3

(3) FABPs bind LCFAs
FABPs + LCFA(-) -> FABPs:LCFA
Takes place in: cytosol
Catalyst: FABPs, lipid carrier activity
Where:
  FABPs = any of FABP2, FABP3, FABP4, FABP5, FABP6, FABP7, FABP9
  FABPs:LCFA = complex of FABPs, LCFA(-)
References, PMID: 21504868

(4) PNPLA4 hydrolyzes retinyl palmitate
atR-PALM + H2O -> PALM(-) + H+ + atROL
Takes place in: cytosol
Catalyst: PNPLA4, retinyl-palmitate esterase activity (EC 3.1.1.21)
Inhibitors (-): PLIN4
Where:
  atR-PALM = all-trans-retinyl palmitate
  PALM(-) = hexadecanoate
  atROL = all-trans-retinol
References, PMID: 16741517, 17603008, 19181555

(5) Gly-3-P+FAD->DHAP+FADH2 (catalyzed by mitochondrial Gly-Phos dehydrogenase)
FAD + G3P -> FADH2 + DHAP
Takes place in: mitochondrial matrix
Catalyst: GPD2 [mitochondrial inner membrane], glycerol-3-phosphate dehydrogenase (quinone) activity (EC 1.1.5.3)
Where:
  G3P = sn-glycerol 3-phosphate(2-)
  DHAP = glycerone phosphate(2-)
References, PMID: 8687421, 7821823, 8163052

Participating genes (11): FABP2, FABP3, FABP4, FABP5, FABP6, FABP7, FABP9, GPD2, PLIN4, PNPLA3, PNPLA4

Name of the pathway: Triglyceride catabolism
Reactome R-GGA-163560; GO: triglyceride catabolic process (GO:0019433)

Part of: Triglyceride metabolism

References, PMID: 15337753, 12364542, 10940339